Organism: Cardamine hirsuta
Source: MapMan bin assignment (PLAZA 5.0)

Genes assigned to this bin (1):
- CARHR131100

MapMan bin: Chromatin organisation > nucleosome remodeling > SWR1 chromatin remodeling complex > component SWC2
Identifier: 12.4.4.2
Parent bin: Chromatin organisation > nucleosome remodeling > SWR1 chromatin remodeling complex
